Vitamins and Cofactor Biosynthesis in Chryseobacterium chaponense DSM 23145
Subsystem of EMBL GEMs Chryseobacterium chaponense DSM 23145, a genome-scale metabolic model of Chryseobacterium chaponense DSM 23145. It holds 4 reactions and 3 genes.
The model file names no subsystems; reactions are grouped by the subsystem or pathway that their identifiers have in BiGG, VMH, KEGG or MetaCyc, so a group may be only a fragment of its pathway.

1. Acyl Carrier Protein Synthase (ACPS), EC 3.6.1.-
   CoA + H2O => 2 H+ + Pantetheine 4'-phosphate + Adenosine 3',5'-bisphosphate  (cytosol)
   Genes: WP_076384725.1

2. Oxygen Independent coproporphyrinogen-III oxidase (CPPPGOAN2)
   2 S-Adenosyl-L-methionine + Coproporphyrinogen III + 2 NADPH + 2 Ferredoxin (oxidized form 4:2) => 2 CO2 + 2 5'-Deoxyadenosine + 2 H+ + 2 L-Methionine + 2 NADP+ + Protoporphyrinogen IX + 2 Ferredoxin (reduced form 4:2)  (cytosol)
   Genes: WP_076384345.1

3. 5,10-methylenetetrahydrofolate reductase (FADH2) (MTHFR), EC 1.7.99.5
   FADH2 + H+ + 5,10-Methylenetetrahydrofolate => 5-Methyltetrahydrofolate + FAD  (cytosol)

4. Phosphopantothenate-cysteine ligase (PPNCL), EC 6.3.2.5
   D-4'-Phosphopantothenate + CTP + L-Cysteine => N-((R)-4-Phosphopantothenoyl)-L-cysteine + CDP + H+ + Phosphate  (cytosol)
   Genes: WP_076386101.1

Genes: WP_076384725.1, WP_076384345.1, WP_076386101.1